MapMan bin: RNA biosynthesis > DNA-dependent RNA polymerase (Pol) complexes > Pol I catalytic components > subunit 1
Species: Olea europaea
Database: MapMan bin assignment (PLAZA 5.0)
Identifier: 15.1.1.1
Parent bin: RNA biosynthesis > DNA-dependent RNA polymerase (Pol) complexes > Pol I catalytic components

Genes assigned to this bin (1):
- Oeu004020.1
